Pathway: Pinene, camphor and geraniol degradation - Terrihabitans soli
KEGG pathway tso00907
Organism: Terrihabitans soli (Prokaryotes > Bacteria > Alphaproteobacteria > Terrihabitans)
Genes are placed on KEGG's reference pathway by orthology. The organism may not use every step.
Class: Metabolism > Metabolism of terpenoids and polyketides

Reactions
  (2E)-5-Methylhexa-2,4-dienoyl-CoA => 3-Hydroxy-5-methylhex-4-enoyl-CoA. (2E)-5-Methylhexa-2,4-dienoyl-CoA + H2O <=> 3-Hydroxy-5-methylhex-4-enoyl-CoA (R08093, EC 4.2.1.17). Catalysed by 3-hydroxyacyl-CoA dehydrogenase / enoyl-CoA hydratase / 3-hydroxybutyryl-CoA epimerase: IZ6_16370.
  3-Hydroxy-5-methylhex-4-enoyl-CoA => 5-Methyl-3-oxo-4-hexenoyl-CoA. 3-Hydroxy-5-methylhex-4-enoyl-CoA + NAD+ <=> 5-Methyl-3-oxo-4-hexenoyl-CoA + NADH + H+ (R08094, EC 1.1.1.35). Catalysed by 3-hydroxyacyl-CoA dehydrogenase / enoyl-CoA hydratase / 3-hydroxybutyryl-CoA epimerase: IZ6_16370.
  cis-2-Methyl-5-isopropylhexa-2,5-dienoyl-CoA => 3-Hydroxy-2,6-dimethyl-5-methylene-heptanoyl-CoA. cis-2-Methyl-5-isopropylhexa-2,5-dienoyl-CoA + H2O <=> 3-Hydroxy-2,6-dimethyl-5-methylene-heptanoyl-CoA (R06411, EC 4.2.1.17). Catalysed by 3-hydroxyacyl-CoA dehydrogenase / enoyl-CoA hydratase / 3-hydroxybutyryl-CoA epimerase: IZ6_16370.
  trans-2-Methyl-5-isopropylhexa-2,5-dienoyl-CoA => 3-Hydroxy-2,6-dimethyl-5-methylene-heptanoyl-CoA. trans-2-Methyl-5-isopropylhexa-2,5-dienoyl-CoA + H2O <=> 3-Hydroxy-2,6-dimethyl-5-methylene-heptanoyl-CoA (R06412, EC 4.2.1.17). Catalysed by 3-hydroxyacyl-CoA dehydrogenase / enoyl-CoA hydratase / 3-hydroxybutyryl-CoA epimerase: IZ6_16370.
